alpha-Linolenic acid metabolism - Vreelandella venusta MA-ZP17-13
KEGG pathway hvn00592
Organism: Vreelandella venusta MA-ZP17-13 (Prokaryotes > Bacteria > other Gammaproteobacteria > Vreelandella)
Genes are placed on KEGG's reference pathway by orthology. The organism may not use every step.
Class: Metabolism > Lipid metabolism

Reactions:
3-Oxo-OPC8-CoA => OPC6-CoA. OPC6-CoA + Acetyl-CoA <=> CoA + 3-Oxo-OPC8-CoA (R07891, EC 2.3.1.16). Catalysed by acetyl-CoA acyltransferase: EI420_01270, fadA (EI420_06935).
3-Oxo-OPC6-CoA => OPC4-CoA. OPC4-CoA + Acetyl-CoA <=> CoA + 3-Oxo-OPC6-CoA (R07895, EC 2.3.1.16). Catalysed by acetyl-CoA acyltransferase: EI420_01270, fadA.
3-Oxo-OPC4-CoA => (+)-7-Isojasmonic acid CoA. (+)-7-Isojasmonic acid CoA + Acetyl-CoA <=> CoA + 3-Oxo-OPC4-CoA (R07899, EC 2.3.1.16). Catalysed by acetyl-CoA acyltransferase: EI420_01270, fadA.
Phosphatidylcholine => (9Z,12Z,15Z)-Octadecatrienoic acid. Phosphatidylcholine + H2O <=> 1-Acyl-sn-glycero-3-phosphocholine + (9Z,12Z,15Z)-Octadecatrienoic acid (R07859, EC 3.1.1.4). Catalysed by phospholipase A1/A2: EI420_06330.
Phosphatidylcholine => (9Z,12Z,15Z)-Octadecatrienoic acid. Phosphatidylcholine + H2O <=> 2-Acyl-sn-glycero-3-phosphocholine + (9Z,12Z,15Z)-Octadecatrienoic acid (R07860, EC 3.1.1.32). Catalysed by phospholipase A1/A2: EI420_06330.
